# Phenylalanine metabolism - Marinomonas mediterranea
KEGG pathway mme00360
Organism: Marinomonas mediterranea (Prokaryotes > Bacteria > other Gammaproteobacteria > Marinomonas)
The steps and any description are KEGG's general ones. This genome's genes are matched to them by orthology.
Only part of this genome's gene assignments is listed here.
Class: Metabolism > Amino acid metabolism

Reactions
- Phenylpyruvate <=> L-Phenylalanine. L-Phenylalanine + 2-Oxoglutarate <=> Phenylpyruvate + L-Glutamate (R00694, EC 2.6.1.1, 2.6.1.57, 2.6.1.9). Catalysed by aspartate aminotransferase: Marme_4181; histidinol-phosphate aminotransferase: Marme_1000; aromatic-amino-acid transaminase: Marme_3331.
- D-Phenylalanine <=> Phenylpyruvate. D-Phenylalanine + 2-Oxoglutarate <=> Phenylpyruvate + D-Glutamate (R01582, EC 2.6.1.21). Catalysed by D-alanine transaminase: Marme_0086.
- 2-Phenylacetamide => Phenylacetic acid. 2-Phenylacetamide + H2O <=> Phenylacetic acid + Ammonia (R02540, EC 3.5.1.4). Catalysed by amidase: Marme_0159.
- Phenylethyl alcohol <=> Phenylacetaldehyde. Phenylethyl alcohol + NAD+ <=> Phenylacetaldehyde + NADH + H+ (R02611, EC 1.1.1.90). Catalysed by aryl-alcohol dehydrogenase: Marme_3836.
